Nucleotide metabolism > purines > catabolism > S-allantoin synthase (TTL)
Triticum aestivum, MapMan bin assignment (PLAZA 5.0)

Identifier: 6.1.5.6
Parent bin: Nucleotide metabolism > purines > catabolism

Genes assigned to this bin (4):
- LOC123085522 (uric acid degradation bifunctional protein TTL)
- LOC123092513 (uric acid degradation bifunctional protein TTL)
- LOC123097829 (uric acid degradation bifunctional protein TTL)
- LOC123182500 (uric acid degradation bifunctional protein TTL)
